Pathway: Bacterial secretion system - Acidovorax carolinensis NA2
KEGG pathway acid03070
Organism: Acidovorax carolinensis NA2 (Prokaryotes > Bacteria > Betaproteobacteria > Acidovorax)
Derived from the reference map by orthology, which does not show that the pathway is active here.
Class: Environmental Information Processing > Membrane transport

Genes
- CBP33_09785: transporter [K12340]
- CBP33_09970: channel protein TolC [K12340]
- CBP33_03090: type II secretion system protein GspD [K02453]
- CBP33_03135: general secretion pathway protein C [K02452]
- CBP33_03410: type II secretion system protein GspF [K02455]
- CBP33_03130: type II secretion system protein GspG [K02456]
- CBP33_03125: type II secretion system protein GspH [K02457]
- CBP33_03120: type II secretion system protein GspI [K02458]
- CBP33_03115: general secretion pathway protein GspJ [K02459]
- CBP33_03110: general secretion pathway protein GspK [K02460]
- CBP33_03105: general secretion pathway protein GspL [K02461]
- CBP33_03100: general secretion pathway protein GspM [K02462]
- CBP33_03085: type II secretion system protein GspE [K02454; EC 7.4.2.8]
- CBP33_16340: type II secretion system protein E [K02454; EC 7.4.2.8]
- CBP33_18250: protein translocase subunit SecD [K03072]
- CBP33_18245: protein translocase subunit SecF [K03074]
- CBP33_01615: preprotein translocase subunit SecE [K03073]
- CBP33_13400: preprotein translocase subunit SecG [K03075]
- CBP33_16885: preprotein translocase subunit SecY [K03076]
- CBP33_18255: preprotein translocase subunit YajC [K03210]
- CBP33_18620: membrane protein insertase YidC [K03217]
- CBP33_15075: preprotein translocase subunit SecA [K03070; EC 7.4.2.8]
- CBP33_04035: signal recognition particle-docking protein FtsY [K03110]
- CBP33_04125: protein-export chaperone SecB [K03071]
- CBP33_03610: signal recognition particle protein [K03106; EC 3.6.5.4]
- CBP33_15160: twin-arginine translocase subunit TatA [K03116]
- tatB (CBP33_15155): twin-arginine translocase subunit TatB [K03117]
- CBP33_15150: twin-arginine translocase subunit TatC [K03118]
